L-proline degradation into L-glutamate in Psychroflexus aurantiacus

Class: Amino-acid degradation. Proteins placed by automatic annotation (unreviewed entries).

Sub-pathway: L-glutamate from L-proline
Step 2 of 2: L-glutamate gamma-semialdehyde dehydrogenase (EC 1.2.1.88). Genes: pruA (G3567_12290, A0A6B3R3F4)
  L-glutamate 5-semialdehyde + NAD(+) + H2O = L-glutamate + NADH + 2 H(+) [RHEA:30235]
